Organism: Brassica napus
Source: MapMan bin assignment (PLAZA 5.0)

Peptide chain release factor (6):
C08p37620, C04p30340, C04p00940, A04p00460, A09p54760, A05p00780

Peptide chain release factor (5):
A09p50130, C08p32500, C06p17510, A05p16360, C04p27150

Ribosome recycling factor (6):
A03p32340 A04p00220 A09p54980 C03p39390 C04p30040 C08p37890

MapMan bin: Protein biosynthesis > organelle machinery > translation termination
Identifier: 17.7.5
Parent bin: Protein biosynthesis > organelle machinery
Child terms with annotated genes: Protein biosynthesis > organelle machinery > translation termination > peptide chain release factor (PrfA) (6); Protein biosynthesis > organelle machinery > translation termination > peptide chain release factor (PrfB) (5); Protein biosynthesis > organelle machinery > translation termination > ribosome recycling factor (RRF) (6)
